Organism: Acinetobacter tianfuensis. Proteins placed by automatic annotation (unreviewed entries).

Sub-pathway: acetyl-CoA from acetate
Step 1 of 2: acetate kinase (EC 2.7.2.1). Genes: ackA (D7V32_03550, A0A3A8EGB6)
  acetate + ATP = acetyl phosphate + ADP [RHEA:11352]
Step 2 of 2: phosphate acetyltransferase (EC 2.3.1.8). Genes: D7V32_03545 (A0A3A8EGG9)
  acetyl-CoA + phosphate = acetyl phosphate + CoA [RHEA:19521]

Pathway: acetyl-CoA biosynthesis (metabolic intermediate biosynthesis) in Acinetobacter tianfuensis.
